EMBL GEMs Nitrobacter winogradskyi Nb 255: Glycine and Serine Metabolism
Organism: Nitrobacter winogradskyi Nb 255
7 reactions and 6 genes.
The model file names no subsystems; reactions are grouped by the subsystem or pathway that their identifiers have in BiGG, VMH, KEGG or MetaCyc, so a group may be only a fragment of its pathway.

1. Glycerate kinase (GLYCK2), EC 2.7.1.31
   ATP + (R)-Glycerate -> D-Glycerate 2-phosphate + ADP + H+  (cytosol)
   Genes: WP_011313894.1

2. Phosphoglycerate dehydrogenase (PGCD), EC 1.1.1.95
   3-Phospho-D-glycerate + Nicotinamide adenine dinucleotide -> 3-Phosphohydroxypyruvate + H+ + Nicotinamide adenine dinucleotide - reduced  (cytosol)
   Genes: WP_011316140.1

3. Phosphoserine transaminase (PSERT), EC 2.6.1.52
   3-Phosphohydroxypyruvate + L-Glutamate -> 2-Oxoglutarate + O-Phospho-L-serine  (cytosol)
   Genes: WP_011316141.1

4. Phosphoserine phosphatase (L-serine) (PSP_L), EC 3.1.3.3
   H2O + O-Phospho-L-serine -> Phosphate + L-Serine  (cytosol)
   Genes: WP_011315563.1

5. Glycine hydroxymethyltransferase, reversible (GHMT2r), EC 2.1.2.1
   L-Serine + 5,6,7,8-Tetrahydrofolate <-> Glycine + H2O + 5,10-Methylenetetrahydrofolate  (cytosol)
   Genes: WP_011314984.1

6. Glycine C-acetyltransferase (GLYAT), EC 2.3.1.37
   Acetyl-CoA + Glycine <-> L-2-Amino-3-oxobutanoate + Coenzyme A  (cytosol)

7. L-serine deaminase (SERD_L), EC 4.3.1.19
   L-Serine -> Ammonium + Pyruvate  (cytosol)
   Genes: WP_011315476.1

Genes: WP_011314984.1, WP_011313894.1, WP_011316140.1, WP_011316141.1, WP_011315563.1, WP_011315476.1